glycolysis IV (plant cytosol)

Organism: Miscanthus sinensis
Source: MsinensisCyc enzyme list, placed on PMN pathways by enzyme name (computationally predicted pathway/genome database)

Reaction steps:
1. ATP + β-D-fructofuranose 6-phosphate => H+ + ADP + β-D-fructofuranose 1,6-bisphosphate (EC 2.7.1.11; 6PFRUCTPHOS-RXN)
   enzyme: 6-phosphofructokinase, encoded by Misin11G106300, Misin16G205600, Misin06G258200, Misin07G300800, Misin05G096100, Misin02G029100, Misin05G270600, Misin05G036600, Misin06G051800, Misin12G113600, Misin02G264100, Misin02G224600, Misin01G470700, Misin01G229800, Misin19G040600, Misin04G190400, Misin01G045500, Misin03G166800, Misin03G189300, Misin13G115700, Misin17G208100, Misin17G086300, Misin18G044600, Misin16G078900, Misin06G027600
2. β-D-fructofuranose 6-phosphate + diphosphate => H+ + phosphate + β-D-fructofuranose 1,6-bisphosphate (EC 2.7.1.90; 2.7.1.90-RXN)
   enzyme: diphosphate:fructose-6-phosphate 1-phosphotransferase, encoded by Misin18G130600, Misin18G130700, Misin08G261400, Misin08G278500, Misin19G122000, Misin19G137500, Misin04G155800, Misin03G111000, Misin03G134400, Misin13G083500, Misin07G329500, Misin07G466300, Misin18G110100
3. β-D-fructofuranose 1,6-bisphosphate <=> glycerone phosphate + D-glyceraldehyde 3-phosphate (EC 4.1.2.13; F16ALDOLASE-RXN)
   enzyme: fructose-bisphosphate aldolase, encoded by Misin18G188600, Misin06G362400, Misin08G136000, Misin15G064600, Misin05G370300, Misin05G102900, Misin19G180500, Misin01G354300, Misin10G044600, Misin14G062100, Misin06G059500, Misin09G056700
   follows step 1
4. glycerone phosphate <=> D-glyceraldehyde 3-phosphate (EC 5.3.1.1; TRIOSEPISOMERIZATION-RXN)
   enzyme: triose-phosphate isomerase, encoded by Misin06G319000, Misin11G067100, Misin05G072000, Misin06G078400, Misin05G342700, Misin04G260400, Misin03G003000, Misin10G187600, Misin03G235900
5. D-glyceraldehyde 3-phosphate + phosphate + NAD+ <=> H+ + 3-phospho-D-glyceroyl phosphate + NADH (EC 1.2.1.12; GAPOXNPHOSPHN-RXN)
   enzyme: glyceraldehyde-3-phosphate dehydrogenase, encoded by Misin18G264800, Misin08G191100, Misin12G036300, Misin12G105200, Misin02G502200, Misin19G224300, Misin01G498000, Misin19G219100, Misin13G011300, MisinT435800, Misin18G219900, Misin11G094900, Misin07G054900, Misin16G002800, Misin07G186600, Misin07G394100
   follows step 3
6. 3-phospho-D-glyceroyl phosphate + ADP <=> 3-phospho-D-glycerate + ATP (EC 2.7.2.3; PHOSGLYPHOS-RXN)
   enzyme: phosphoglycerate kinase, encoded by Misin18G220900, Misin16G186800, Misin08G055000, MisinT501900, Misin08G113300, Misin05G303600, Misin07G054300, Misin01G213100, Misin19G219700, Misin17G187200, Misin18G208500, Misin06G285000, Misin18G220800
7. D-glyceraldehyde 3-phosphate + NADP+ + H2O => 2 H+ + 3-phospho-D-glycerate + NADPH (EC 1.2.1.9; 1.2.1.9-RXN)
   enzyme: NADP-dependent glyceraldehyde-3-phosphate dehydrogenase, encoded by Misin07G299800, Misin13G116800
   follows step 4
8. 3-phospho-D-glycerate <=> 2-phospho-D-glycerate (EC 5.4.2.12; 3PGAREARR-RXN)
   enzyme: 2,3-bisphosphoglycerate-independent phosphoglycerate mutase, encoded by Misin15G125900, Misin07G512800, Misin05G311100, Misin01G365200, Misin02G341300, Misin06G302800
   follows step 6
9. 2-phospho-D-glycerate <=> phosphoenolpyruvate + H2O (EC 4.2.1.11; 2PGADEHYDRAT-RXN)
   enzyme: enolase, encoded by Misin18G026500, Misin15G101000, Misin04G174100, Misin19G025000, Misin01G404700, Misin01G405000, Misin14G083200, Misin03G155400, Misin18G194200
10. H+ + phosphoenolpyruvate + ADP => pyruvate + ATP (EC 2.7.1.40; PEPDEPHOS-RXN)
   enzyme: pyruvate kinase, encoded by Misin06G111400, MisinT194700, Misin15G041900, Misin05G227900, Misin02G033800, Misin05G128600, Misin02G357900, Misin02G126900, Misin12G275300, Misin01G128900, Misin01G273200, Misin04G055500, Misin02G265400, Misin03G046100, Misin10G082300, Misin01G368300, Misin14G040400, Misin01G050000, Misin10G082600, Misin10G019300, Misin06G200500, Misin09G021900, Misin09G059500

Genes (128): Misin11G106300, Misin16G205600, Misin06G258200, Misin07G300800, Misin05G096100, Misin02G029100, Misin05G270600, Misin05G036600, Misin06G051800, Misin12G113600, Misin02G264100, Misin02G224600, Misin01G470700, Misin01G229800, Misin19G040600, Misin04G190400, Misin01G045500, Misin03G166800, Misin03G189300, Misin13G115700, Misin17G208100, Misin17G086300, Misin18G044600, Misin16G078900, Misin06G027600, Misin18G130600, Misin18G130700, Misin08G261400, Misin08G278500, Misin19G122000, Misin19G137500, Misin04G155800, Misin03G111000, Misin03G134400, Misin13G083500, Misin07G329500, Misin07G466300, Misin18G110100, Misin18G188600, Misin06G362400, Misin08G136000, Misin15G064600, Misin05G370300, Misin05G102900, Misin19G180500, Misin01G354300, Misin10G044600, Misin14G062100, Misin06G059500, Misin09G056700, Misin06G319000, Misin11G067100, Misin05G072000, Misin06G078400, Misin05G342700, Misin04G260400, Misin03G003000, Misin10G187600, Misin03G235900, Misin18G264800, Misin08G191100, Misin12G036300, Misin12G105200, Misin02G502200, Misin19G224300, Misin01G498000, Misin19G219100, Misin13G011300, MisinT435800, Misin18G219900, Misin11G094900, Misin07G054900, Misin16G002800, Misin07G186600, Misin07G394100, Misin18G220900, Misin16G186800, Misin08G055000, MisinT501900, Misin08G113300, Misin05G303600, Misin07G054300, Misin01G213100, Misin19G219700, Misin17G187200, Misin18G208500, Misin06G285000, Misin18G220800, Misin07G299800, Misin13G116800, Misin15G125900, Misin07G512800, Misin05G311100, Misin01G365200, Misin02G341300, Misin06G302800, Misin18G026500, Misin15G101000, Misin04G174100, Misin19G025000, Misin01G404700, Misin01G405000, Misin14G083200, Misin03G155400, Misin18G194200, Misin06G111400, MisinT194700, Misin15G041900, Misin05G227900, Misin02G033800, Misin05G128600, Misin02G357900, Misin02G126900, Misin12G275300, Misin01G128900, Misin01G273200, Misin04G055500, Misin02G265400, Misin03G046100, Misin10G082300, Misin01G368300, Misin14G040400, Misin01G050000, Misin10G082600, Misin10G019300, Misin06G200500, Misin09G021900, Misin09G059500

Identifier: PWY-1042
Synonyms: glycolysis 4
Pathway class: Glycolysis
Part of: superpathway of cytosolic glycolysis (plants), pyruvate dehydrogenase and TCA cycle
Linked pathways: β-D-fructofuranose 6-phosphate -> sucrose degradation III (sucrose invertase)
Evidence in the reference record: computational

Summary (from the reference record of this pathway):
General Background Glycolysis, which was first studied as a pathway for the utilization of glucose, is one of the components of central metabolism, the other two being the pentose phosphate pathway and the TCA cycle II (plants and fungi). As such, its functioning is essential under all conditions of growth because it produces six (β-D-glucose 6-phosphate, β-D-fructofuranose 6-phosphate, glycerone phosphate, 3-phospho-D-glycerate, phosphoenolpyruvate, and pyruvate) of the 13 precursor metabolites that are the starting materials for the biosynthesis of building blocks for macromolecules and other needed small molecules. Glycolysis can be found, if at least in part, in all organisms. Glycolysis has evolved as a catabolic anaerobic pathway that fulfills two essential functions: i) it oxidizes hexoses to generate ATP, reductants and pyruvate, and ii) it is an amphibolic pathway (pathway that involves both catabolism and anabolism) because it can reversibly produce hexoses from various low-molecular weight molecules. Because various degradation pathways feed into glycolysis at many different points, glycolysis or portions of it run in the forward or reverse direction, depending on the carbon source being utilized, in order to satisfy the cell's need for precursor metabolites. This switching of direction is possible because all but two of the enzymatic reactions comprising glycolysis are reversible, and the conversions catalyzed by the two exceptions are rendered functionally reversible by other enzymes (fructose-1,6-bisphosphatase I and phosphoenolpyruvate synthetase) that catalyze different irreversible reactions flowing in the opposite direction. About This Pathway In plants, glycolysis is the predominant pathway fueling respiration (see TCA cycle I (prokaryotic)) because, unlike animal mitochondria, plant mitochondria rarely respire fatty acids. In plants, this pathway occurs in two different subcellular locations: the cytosol and plastids, which are the sites of sucrose degradation III (sucrose invertase) and starch degradation I, respectively. Whereas the plastidic glycolysis pathway (see glycolysis I (from glucose 6-phosphate)) is identical to the conventional microbial glycolysis, the cytosolic pathway (i.e. this pathway) is slightly modified. These pathways can interact with one another though the action of highly selective transporters present in the inner plastid envelope. In chloroplasts in the dark, as well as in plastids of non-photosynthetic tissues, the primary function of glycolysis I (from glucose 6-phosphate) is the degradation of starch to generate carbon skeletons, reductants and ATP for anabolic pathways such as that of fatty acid biosynthesis initiation I via pyruvate decarboxylation to acetyl CoA. In the cytosol, the same products are generated from the degradation of sucrose. In the cytosol, there are two alternative reactions to the plastidic pathway: EC 2.7.1.90 and EC 1.2.1.9. The former represents an alternative to EC 2.7.1.11; this reaction utilizes diphosphate rather than ATP to convert β-D-fructofuranose 6-phosphate to β-D-fructofuranose 1,6-bisphosphate. The plant cytosol lacks soluble inorganic alkaline pyrophosphatases (PPiases) and, consequently, contains higher concentrations of diphosphate (up to 0.3 mM ). It has been proposed that the utilization of pyrophosphate rather than that of ATP in glycolysis is favored under nutritional Pi deprivation or oxygen deficiency [PMID 15012287]. The latter reaction, EC 1.2.1.9, provides a bypass between D-glyceraldehyde 3-phosphate and 3-phospho-D-glycerate, which allows for their conversion without phosphorylation by a non-phosphorylating glyceraldehyde 3-P dehydrogenase [PMID 15012287, 16927206]. This reaction produces NADPH but not ATP.
